# Vesicle trafficking > endocytic trafficking > Retromer-mediated protein recycling

Organism: Tripterygium wilfordii
Source: MapMan bin assignment (PLAZA 5.0)

Vesicle trafficking > endocytic trafficking > Retromer-mediated protein recycling > Retromer complex (10):
TWI09G1520, TWI14G0745, TWI23G0656, TWI39G0552, TWI56G0516, TWI60G1055, TWI73G0268, TWI79G1545, TWI81G0447, TWI81G0804

Vesicle trafficking > endocytic trafficking > Retromer-mediated protein recycling > regulatory factor (SNX1) (2):
- TWI74G0814
- TWI77G0075

Vesicle trafficking > endocytic trafficking > Retromer-mediated protein recycling > regulatory factor (SNX2) (2):
TWI31G1122 TWI79G1198

Vesicle trafficking > endocytic trafficking > Retromer-mediated protein recycling > BLOC-1 regulatory complex (2):
TWI60G1717 TWI75G1859

Identifier: 22.4.2
Parent bin: Vesicle trafficking > endocytic trafficking
Child terms with annotated genes: Vesicle trafficking > endocytic trafficking > Retromer-mediated protein recycling > Retromer complex (10); Vesicle trafficking > endocytic trafficking > Retromer-mediated protein recycling > regulatory factor (SNX1) (2); Vesicle trafficking > endocytic trafficking > Retromer-mediated protein recycling > regulatory factor (SNX2) (2); Vesicle trafficking > endocytic trafficking > Retromer-mediated protein recycling > BLOC-1 regulatory complex (2)
